Ubiquinone biosynthesis in Tritonibacter litoralis

Class: Cofactor biosynthesis. Proteins placed by automatic annotation (unreviewed entries).

Member: 4-hydroxybenzoate polyprenyltransferase (EC 2.5.1.39). Genes: ubiA (GFB49_09690, A0A843YH07)
  all-trans-octaprenyl diphosphate + 4-hydroxybenzoate = 4-hydroxy-3-(all-trans-octaprenyl)benzoate + diphosphate [RHEA:27782]
Member: 2-methoxy-6-polyprenyl-1,4-benzoquinol methylase (EC 2.1.1.201); demethylmenaquinone methyltransferase (EC 2.1.1.163). Genes: ubiE (GFB49_08670, A0A843YC37)
  a 2-methoxy-6-(all-trans-polyprenyl)benzene-1,4-diol + S-adenosyl-L-methionine = a 5-methoxy-2-methyl-3-(all-trans-polyprenyl)benzene-1,4-diol + S-adenosyl-L-homocysteine + H(+) [RHEA:28286]
  a 2-demethylmenaquinol + S-adenosyl-L-methionine = a menaquinol + S-adenosyl-L-homocysteine + H(+) [RHEA:42640]
Member: 3-demethylubiquinol 3-O-methyltransferase (EC 2.1.1.64); 2-polyprenyl-6-hydroxyphenol methylase (EC 2.1.1.222). Genes: ubiG (GFB49_07290, A0A843YB97)
  a 3-demethylubiquinol + S-adenosyl-L-methionine = a ubiquinol + S-adenosyl-L-homocysteine + H(+) [RHEA:44380]
  a 3-(all-trans-polyprenyl)benzene-1,2-diol + S-adenosyl-L-methionine = a 2-methoxy-6-(all-trans-polyprenyl)phenol + S-adenosyl-L-homocysteine + H(+) [RHEA:31411]
Other members. Genes: GFB49_06655 (A0A843YAY8), ubiB (GFB49_08665, A0A843YB32), GFB49_06070 (A0A843YFF6)
